Organism: Fontisphaera persica B-154, genome GCF_024832785.1 (Verrucomicrobiota); 2 of 17 orthologous groups of one pathway present.

- Ycf3, Photosystem I assembly protein Ycf3, contains TPR repeats (COG5713): NXS98_RS12100 (WP_283845252.1, 476 aa)
- Ycf37, Photosystem I assembly protein Ycf37, contains TPR repeats (COG5714): NXS98_RS05990 (WP_283847564.1, 500 aa)
Not found in this genome: PsaA (COG5701), PsaB (COG5702), PsaC (COG5703), PsaD (COG5704), PsaE (COG5705), PsaF (COG5706), PsaI (COG5707), PsaJ (COG5708), PsaK (COG5709), PsaL (COG5710), PsaM (COG5711), Ycf4 (COG5712), Ycf33 (COG5715), LHCA5 (COG5743), PsaX (COG5745)

Pathway or system: Photosystem I.
